RNA biosynthesis > transcriptional regulation > transcription factor (PLATZ)
Triticum aestivum, MapMan bin assignment (PLAZA 5.0)

Identifier: 15.5.41
Parent bin: RNA biosynthesis > transcriptional regulation

Genes assigned to this bin (47):
LOC123046628 LOC123050176 LOC123054502 LOC123059455 LOC123066774 LOC123066776 LOC123066781 LOC123075760 LOC123075763 LOC123087232 LOC123090486 LOC123127936 LOC123128050 LOC123130451 LOC123134318 LOC123134371 LOC123136527 LOC123141608 LOC123144031 LOC123144145 LOC123145144 LOC123148382 LOC123149210 LOC123154220 LOC123160427
LOC123162396 LOC123162507 LOC123165020 LOC123167559 LOC123168631 LOC123169674 LOC123169936 LOC123181462 LOC123190358 TraesCS1B03G0606100 TraesCS2A03G1157600 TraesCS2A03G1157800 TraesCS2A03G1157900 TraesCS2B03G1314700 TraesCS2D03G1108000 TraesCS2D03G1108100 TraesCS3A03G1169900 TraesCS6A03G0379000 TraesCS6A03G0414400 TraesCS6B03G0503200 TraesCS6D03G0351500 TraesCS6D03G0351700
